Carbohydrate-active enzymes of one genome, by CAZy family (locus or protein name [GenBank protein]).
Glycoside Hydrolases (GH) in 68 proteins; GlycosylTransferases (GT) in 39 proteins; Polysaccharide Lyases (PL) in 2 proteins; Carbohydrate Esterases (CE) in 5 proteins; Carbohydrate-Binding Modules (CBM) in 13 proteins

GH1 (8): CTI66_04825 [ATR51462.1]; CTI66_06910 [ATR51841.1]; CTI66_11820 [ATR52735.1]; CTI66_04410 [ATR51384.1]; CTI66_17965 [ATR53873.1]; CTI66_08185 [ATR52079.1]; CTI66_05780 [ATR51645.1]; CTI66_05690 [ATR51628.1]
GH2 (1): CTI66_13745 (LacZ) [ATR53096.1]
GH3 (2): CTI66_08220 [ATR52085.1]; CTI66_16390 [ATR53594.1]
GH4 (7): CTI66_24645 [ATR55077.1]; CTI66_13325 [ATR53017.1]; CTI66_15040 [ATR53338.1]; CTI66_00480 [ATR50648.1]; CTI66_23900 [ATR55640.1]; CTI66_00105 [ATR50578.1]; CTI66_15430 [ATR53412.1]
GH5+CBM35 (1): CTI66_05685 [ATR51627.1]
GH8 (2): CTI66_01160 [ATR50773.1]; CTI66_01200 [ATR50780.1]
GH13 (4): CTI66_09290 [ATR52277.1]; CTI66_00900 [ATR50727.1]; CTI66_12495 [ATR52865.1]; CTI66_23890 (TreC) [ATR54937.1]
GH18 (1): CTI66_15600 [ATR53445.1]
GH19 (1): CTI66_09070 [ATR52235.1]
GH23 (5): CTI66_22730 [ATR55630.1]; CTI66_06615 [ATR51785.1]; CTI66_04065 [ATR51318.1]; CTI66_09915 [ATR52392.1]; CTI66_24970 [ATR55138.1]
GH23+CBM50+CBM50 (1): CTI66_21535 [ATR54515.1]
GH24 (2): CTI66_18380 [ATR53950.1]; CTI66_16040 [ATR53529.1]
GH31 (2): CTI66_17935 [ATR53868.1]; CTI66_00470 [ATR50646.1]
GH32 (2): CTI66_04765 [ATR55475.1]; CTI66_19975 [ATR54228.1]
GH33 (1): CTI66_13630 [ATR53075.1]
GH36 (1): CTI66_26235 [ATR55357.1]
GH37 (2): CTI66_01265 (TreF) [ATR50793.1]; CTI66_09925 (TreA) [ATR52394.1]
GH42 (2): CTI66_24090 [ATR54976.1]; CTI66_20415 [ATR54307.1]
GH43 (1): CTI66_22110 [ATR54615.1]
GH43+CBM91 (2): CTI66_23415 [ATR54852.1]; CTI66_03635 [ATR51240.1]
GH53 (1): CTI66_20420 [ATR54308.1]
GH77 (1): CTI66_01695 [ATR50875.1]
GH78 (1): CTI66_12215 [ATR52811.1]
GH91 (1): CTI66_26215 [ATR55353.1]
GH102 (1): CTI66_05190 [ATR51532.1]
GH103 (1): CTI66_05865 [ATR51661.1]
GH105 (1): CTI66_09455 [ATR52307.1]
GH186 (2): CTI66_16605 (MdoG) [ATR53636.1]; CTI66_11910 [ATR52753.1]
GHnc (6): CTI66_03815 [ATR51271.1]; CTI66_00910 [ATR50728.1]; CTI66_12975 [ATR52953.1]; CTI66_14885 (fragment) [ATR53311.1]; CTI66_14880 (fragment) [ATR53310.1]; CTI66_16435 (YceG) [ATR53603.1]
GT2 (10): CTI66_24595 (PgaC) [ATR55068.1]; CTI66_01380 [ATR50814.1]; CTI66_00705 [ATR50690.1]; CTI66_08545 [ATR52145.1]; CTI66_16600 [ATR53635.1]; CTI66_08565 [ATR52149.1]; CTI66_01190 (BcsA) [ATR50779.1]; CTI66_00770 [ATR50701.1]; CTI66_01140 (BcsA) [ATR50769.1]; CTI66_00695 [ATR50688.1]
GT4 (4): CTI66_08660 [ATR52164.1]; CTI66_00710 [ATR50691.1]; CTI66_00715 [ATR50692.1]; CTI66_08665 [ATR52165.1]
GT4+GT4 (1): CTI66_08655 [ATR52163.1]
GT5 (1): CTI66_01640 [ATR50864.1]
GT9 (5): CTI66_15700 [ATR53465.1]; CTI66_00745 [ATR50696.1]; CTI66_00750 [ATR50697.1]; CTI66_00720 (RfaQ) [ATR50693.1]; CTI66_00730 (fragment) [ATR55450.1]
GT19 (1): CTI66_21690 [ATR54536.1]
GT20 (1): CTI66_09440 [ATR52304.1]
GT26 (1): CTI66_25730 [ATR55267.1]
GT28 (1): CTI66_22210 (MurG) [ATR54635.1]
GT30 (1): CTI66_00700 [ATR50689.1]
GT35 (2): CTI66_01645 [ATR50865.1]; CTI66_01690 [ATR50874.1]
GT51 (4): CTI66_02600 [ATR51044.1]; CTI66_01790 [ATR50892.1]; CTI66_21850 (MrcB) [ATR54566.1]; CTI66_06785 [ATR51817.1]
GT56 (1): CTI66_25740 [ATR55269.1]
GT73 (1): CTI66_00740 [ATR50695.1]
GT83 (1): CTI66_01395 [ATR50817.1]
GT111 (1): CTI66_08555 [ATR52147.1]
GT119 (2): CTI66_22215 [ATR54636.1]; CTI66_19060 [ATR54058.1]
GT120 (1): CTI66_25735 [ATR55268.1]
PL22 (1): CTI66_04740 [ATR51446.1]
PL42 (1): CTI66_09200 [ATR52260.1]
CE4 (1): CTI66_12775 [ATR52918.1]
CE4+GH153 (1): CTI66_24590 (PgaB) [ATR55644.1]
CE8 (1): CTI66_18280 [ATR53934.1]
CE9 (1): CTI66_18890 [ATR54034.1]
CE11 (1): CTI66_22180 (LpxC) [ATR54629.1]
CBM34+GH13 (1): CTI66_20905 [ATR54399.1]
CBM41+CBM48+GH13 (1): CTI66_21870 [ATR54569.1]
CBM48+GH13 (2): CTI66_01625 [ATR50861.1]; CTI66_01630 [ATR50862.1]
CBM50 (4): CTI66_09545 [ATR52325.1]; CTI66_13115 [ATR52980.1]; CTI66_05510 [ATR51593.1]; CTI66_04485 [ATR51399.1]

Together, these records describe Klebsiella pneumoniae KSB1_7J.